Clusters of the STRING functional association network
Organism: Ophiocordyceps sp. camponotileonardi

Mixed, incl. Phosphatidylinositol 3-kinase complex, class III, type I, and UV radiation resistance protein/autophagy-related protein 14: CP532_0463 (Phosphatidylinositol 3-kinase VPS34); CP532_0230 (Protein kinase domain-containing protein); CP532_0825 (Nudix hydrolase domain-containing protein); CP532_4714 (Uncharacterized protein); CP532_6370 (Uncharacterized protein); CP532_4192 (Uncharacterized protein)
Phagophore assembly site membrane: CP532_4392 (Uncharacterized protein); CP532_5217 (Autophagy-related protein 9); CP532_6388 (Uncharacterized protein); CP532_4334 (Uncharacterized protein); CP532_0543 (Uncharacterized protein)
Mannan endo-1,6-alpha-mannosidase, and Eisosome: CP532_2579 (Uncharacterized protein); CP532_4883 (Protein transport protein SFT2); CP532_1290 (Uncharacterized protein); CP532_5698 (TRP_N domain-containing protein); CP532_3785 (Mannan endo-1,6-alpha-mannosidase); CP532_3792 (SMI1_KNR4 domain-containing protein); CP532_2479 (Mannan endo-1,6-alpha-mannosidase); CP532_4060 (Mannan endo-1,6-alpha-mannosidase); CP532_1665 (Mannan endo-1,6-alpha-mannosidase); CP532_0544 (Uncharacterized protein); CP532_2265 (Uncharacterized protein)
Mannan endo-1,6-alpha-mannosidase activity, and Eisosome: CP532_2579 (Uncharacterized protein); CP532_5698 (TRP_N domain-containing protein); CP532_3792 (SMI1_KNR4 domain-containing protein); CP532_4060 (Mannan endo-1,6-alpha-mannosidase); CP532_2265 (Uncharacterized protein)
2OG-Fe(II) oxygenase superfamily, and Villin/Gelsolin: CP532_6961 (Fe2OG dioxygenase domain-containing protein); CP532_1441 (Uncharacterized protein); CP532_0781 (Uncharacterized protein); CP532_0396 (Fe2OG dioxygenase domain-containing protein); CP532_4670 (Fe2OG dioxygenase domain-containing protein); CP532_3782 (Fe2OG dioxygenase domain-containing protein)
Mixed, incl. Carboxylesterase, type B, and Peptidase M28: CP532_0939 (Uncharacterized protein); CP532_3200 (Uncharacterized protein); CP532_1372 (Uncharacterized protein); CP532_4733 (Putative chitinase); CP532_4545 (Putative subtilisin-like protease); CP532_3088 (Beta-lactamase domain-containing protein); CP532_0980 (AB hydrolase-1 domain-containing protein); CP532_2833 (Uncharacterized protein); CP532_2370 (Uncharacterized protein); CP532_3162 (Carboxylic ester hydrolase); CP532_4631 (NodB homology domain-containing protein); CP532_4537 (Carboxylic ester hydrolase); CP532_2697 (Peptide hydrolase); CP532_3629 (DUF1992 domain-containing protein); CP532_1746 (GRIP domain-containing protein); CP532_0199 (Carboxylic ester hydrolase); CP532_2529 (Uncharacterized protein); CP532_2545 (COesterase domain-containing protein); CP532_6358 (Fungal_trans domain-containing protein); CP532_0178 (Zn(2)-C6 fungal-type domain-containing protein); CP532_5525 (Peptide hydrolase); CP532_2796 (Uncharacterized protein); CP532_0308 (Uncharacterized protein); CP532_5535 (FAD-binding PCMH-type domain-containing protein); CP532_0535 (Carboxylic ester hydrolase); CP532_2304 (Uncharacterized protein); CP532_3965 (Uncharacterized protein); CP532_3835 (Uncharacterized protein); CP532_2263 (Uncharacterized protein); CP532_2463 (Carboxylic ester hydrolase); CP532_5554 (Uncharacterized protein); CP532_5807 (NMO domain-containing protein); CP532_4091 (Carboxylic ester hydrolase); CP532_0677 (CASP_C domain-containing protein)
Mixed, incl. Carboxylesterase, type B, and Peptidase M28: CP532_3200 (Uncharacterized protein); CP532_4733 (Putative chitinase); CP532_4545 (Putative subtilisin-like protease); CP532_3088 (Beta-lactamase domain-containing protein); CP532_0980 (AB hydrolase-1 domain-containing protein); CP532_2833 (Uncharacterized protein); CP532_2370 (Uncharacterized protein); CP532_3162 (Carboxylic ester hydrolase); CP532_4537 (Carboxylic ester hydrolase); CP532_2697 (Peptide hydrolase); CP532_3629 (DUF1992 domain-containing protein); CP532_1746 (GRIP domain-containing protein); CP532_0199 (Carboxylic ester hydrolase); CP532_2545 (COesterase domain-containing protein); CP532_6358 (Fungal_trans domain-containing protein); CP532_0178 (Zn(2)-C6 fungal-type domain-containing protein); CP532_5525 (Peptide hydrolase); CP532_2796 (Uncharacterized protein); CP532_0308 (Uncharacterized protein); CP532_5535 (FAD-binding PCMH-type domain-containing protein); CP532_0535 (Carboxylic ester hydrolase); CP532_2304 (Uncharacterized protein); CP532_3835 (Uncharacterized protein); CP532_2263 (Uncharacterized protein); CP532_2463 (Carboxylic ester hydrolase); CP532_5554 (Uncharacterized protein); CP532_5807 (NMO domain-containing protein); CP532_4091 (Carboxylic ester hydrolase); CP532_0677 (CASP_C domain-containing protein)
Mixed, incl. Beta-lactamase, and Peptidase M28: CP532_3200 (Uncharacterized protein); CP532_4545 (Putative subtilisin-like protease); CP532_3088 (Beta-lactamase domain-containing protein); CP532_0980 (AB hydrolase-1 domain-containing protein); CP532_2833 (Uncharacterized protein); CP532_2697 (Peptide hydrolase); CP532_3629 (DUF1992 domain-containing protein); CP532_1746 (GRIP domain-containing protein); CP532_6358 (Fungal_trans domain-containing protein); CP532_0178 (Zn(2)-C6 fungal-type domain-containing protein); CP532_5525 (Peptide hydrolase); CP532_2796 (Uncharacterized protein); CP532_0308 (Uncharacterized protein); CP532_5535 (FAD-binding PCMH-type domain-containing protein); CP532_2304 (Uncharacterized protein); CP532_5554 (Uncharacterized protein); CP532_5807 (NMO domain-containing protein); CP532_0677 (CASP_C domain-containing protein)
Peptidase M28, and Beta-lactamase: CP532_3200 (Uncharacterized protein); CP532_4545 (Putative subtilisin-like protease); CP532_3088 (Beta-lactamase domain-containing protein); CP532_2697 (Peptide hydrolase); CP532_3629 (DUF1992 domain-containing protein); CP532_6358 (Fungal_trans domain-containing protein); CP532_5525 (Peptide hydrolase); CP532_2796 (Uncharacterized protein); CP532_5535 (FAD-binding PCMH-type domain-containing protein); CP532_5554 (Uncharacterized protein)
Peptidase M28, and Domain of unknown function (DUF3471): CP532_2697 (Peptide hydrolase); CP532_6358 (Fungal_trans domain-containing protein); CP532_2796 (Uncharacterized protein); CP532_5535 (FAD-binding PCMH-type domain-containing protein); CP532_5554 (Uncharacterized protein)
Mixed, incl. Enzyme-substrate adaptor activity, and Putative serine esterase (DUF676): CP532_4418 (Uncharacterized protein); CP532_3729 (DUF676 domain-containing protein); CP532_4315 (Uncharacterized protein); CP532_1909 (SMAP domain-containing protein); CP532_2706 (ANK_REP_REGION domain-containing protein); CP532_6153 (ANK_REP_REGION domain-containing protein); CP532_4277 (IFRD domain-containing protein)
Mixed, incl. GRIP domain, and Protein of unknown function DUF3455: CP532_0980 (AB hydrolase-1 domain-containing protein); CP532_2833 (Uncharacterized protein); CP532_1746 (GRIP domain-containing protein); CP532_2304 (Uncharacterized protein); CP532_0677 (CASP_C domain-containing protein)
Carboxylesterase, type B, and Diacylglycerol kinase activity: CP532_4733 (Putative chitinase); CP532_2370 (Uncharacterized protein); CP532_3162 (Carboxylic ester hydrolase); CP532_4537 (Carboxylic ester hydrolase); CP532_0199 (Carboxylic ester hydrolase); CP532_2545 (COesterase domain-containing protein); CP532_0535 (Carboxylic ester hydrolase); CP532_3835 (Uncharacterized protein); CP532_2263 (Uncharacterized protein); CP532_2463 (Carboxylic ester hydrolase); CP532_4091 (Carboxylic ester hydrolase)
Carboxylesterase, type B: CP532_4733 (Putative chitinase); CP532_3162 (Carboxylic ester hydrolase); CP532_4537 (Carboxylic ester hydrolase); CP532_2545 (COesterase domain-containing protein); CP532_4091 (Carboxylic ester hydrolase)
Protein autoprocessing, and Chitin deacetylase activity: CP532_0939 (Uncharacterized protein); CP532_1372 (Uncharacterized protein); CP532_4631 (NodB homology domain-containing protein); CP532_2529 (Uncharacterized protein); CP532_3965 (Uncharacterized protein)
Thiamine metabolism, and Pyridoxine metabolic process: CP532_6278 (Uncharacterized protein); CP532_0846 (Thiamine thiazole synthase); CP532_6277 (SGNH_hydro domain-containing protein); CP532_6877 (Nudix hydrolase domain-containing protein); CP532_5721 (Uncharacterized protein); CP532_3634 (Uncharacterized protein); CP532_0780 (Uncharacterized protein); CP532_3352 (NMT1 domain-containing protein); CP532_5714 (Uncharacterized protein); CP532_3531 (Uncharacterized protein); CP532_2371 (Uncharacterized protein); CP532_2016 (Zn(2)-C6 fungal-type domain-containing protein); CP532_2044 (Uncharacterized protein); CP532_3907 (Thiamine pyrophosphokinase); CP532_5085 (Alkaline phosphatase); CP532_2698 (Metallophos domain-containing protein); CP532_2540 (Uncharacterized protein); CP532_1045 (Uncharacterized protein); CP532_4171 (Uncharacterized protein); CP532_7015 (Uncharacterized protein); CP532_6720 (Uncharacterized protein); CP532_3456 (Uncharacterized protein); CP532_6999 (Uncharacterized protein); CP532_3436 (TMP-TENI domain-containing protein); CP532_4047 (Uncharacterized protein); CP532_5615 (Uncharacterized protein); CP532_4052 (SOR_SNZ domain-containing protein)
Thiamine metabolism: CP532_6877 (Nudix hydrolase domain-containing protein); CP532_5721 (Uncharacterized protein); CP532_0780 (Uncharacterized protein); CP532_5714 (Uncharacterized protein); CP532_2371 (Uncharacterized protein); CP532_2016 (Zn(2)-C6 fungal-type domain-containing protein); CP532_2044 (Uncharacterized protein); CP532_3907 (Thiamine pyrophosphokinase); CP532_5085 (Alkaline phosphatase); CP532_2698 (Metallophos domain-containing protein); CP532_1045 (Uncharacterized protein); CP532_7015 (Uncharacterized protein); CP532_6720 (Uncharacterized protein); CP532_3456 (Uncharacterized protein); CP532_6999 (Uncharacterized protein); CP532_3436 (TMP-TENI domain-containing protein)
Thiamine metabolism: CP532_0780 (Uncharacterized protein); CP532_5714 (Uncharacterized protein); CP532_2016 (Zn(2)-C6 fungal-type domain-containing protein); CP532_5085 (Alkaline phosphatase); CP532_2698 (Metallophos domain-containing protein); CP532_1045 (Uncharacterized protein); CP532_7015 (Uncharacterized protein); CP532_6720 (Uncharacterized protein); CP532_3456 (Uncharacterized protein); CP532_3436 (TMP-TENI domain-containing protein)
Mixed, incl. Thiamine binding, and 3-phytase activity: CP532_0780 (Uncharacterized protein); CP532_5714 (Uncharacterized protein); CP532_2698 (Metallophos domain-containing protein); CP532_1045 (Uncharacterized protein); CP532_7015 (Uncharacterized protein)
Pyridoxine metabolic process, and Thiamine metabolic process: CP532_0846 (Thiamine thiazole synthase); CP532_3634 (Uncharacterized protein); CP532_3352 (NMT1 domain-containing protein); CP532_4047 (Uncharacterized protein); CP532_4052 (SOR_SNZ domain-containing protein)
Respirasome, and Chromatin DNA binding: CP532_1445 (Uncharacterized protein); CP532_7056 (NADH dehydrogenase [ubiquinone] 1 alpha subcomplex subunit); CP532_2414 (NAD(P)-bd_dom domain-containing protein); CP532_0207 (Uncharacterized protein); CP532_6551 (Uncharacterized protein); CP532_4758 (Uncharacterized protein); CP532_0215 (Uncharacterized protein); CP532_4559 (Uncharacterized protein); CP532_5362 (NAD(P)-bd_dom domain-containing protein); CP532_6945 (Cytochrome c oxidase subunit); CP532_6528 (Uncharacterized protein); CP532_3128 (AB hydrolase-1 domain-containing protein); CP532_2889 (NADH dehydrogenase [ubiquinone] 1 alpha subcomplex subunit); CP532_2356 (AB hydrolase-1 domain-containing protein); CP532_6506 (Uncharacterized protein); CP532_4830 (Uncharacterized protein); CP532_5731 (Complex1_49kDa domain-containing protein); CP532_1575 (Uncharacterized protein); CP532_2094 (NADH-ubiquinone oxidoreductase); CP532_5943 (Uncharacterized protein); CP532_5019 (Uncharacterized protein); CP532_2705 (Uncharacterized protein); CP532_1968 (Uncharacterized protein); CP532_2143 (Uncharacterized protein); CP532_4697 (Uncharacterized protein); CP532_3031 (Hydrolase_4 domain-containing protein); CP532_5662 (Uncharacterized protein); CP532_3624 (Cytochrome c domain-containing protein); CP532_1995 (NmrA domain-containing protein); CP532_4194 (Uncharacterized protein); CP532_2485 (Pyrid_ox_like domain-containing protein); CP532_3043 (Cytochrome b-c1 complex subunit 7); CP532_0896 (Uncharacterized protein); CP532_6817 (Uncharacterized protein); CP532_1345 (Uncharacterized protein); CP532_6848 (C2H2-type domain-containing protein); CP532_5548 (NAD(P)-bd_dom domain-containing protein); CP532_2175 (Uncharacterized protein); CP532_2996 (NADH dehydrogenase [ubiquinone] flavoprotein 1, mitochondrial); CP532_5443 (Uncharacterized protein); CP532_5590 (Uncharacterized protein); CP532_5663 (Uncharacterized protein); CP532_1389 (PNP_UDP_1 domain-containing protein); CP532_2451 (Uncharacterized protein); CP532_2954 (Uncharacterized protein); CP532_4257 (Oxidored_q6 domain-containing protein); CP532_4172 (zf-CHCC domain-containing protein); CP532_1430 (DAO domain-containing protein); CP532_1851 (Uncharacterized protein); CP532_0572 (Cytochrome c domain-containing protein); CP532_0655 (Cytochrome c oxidase subunit 6A, mitochondrial); CP532_3003 (Complex1_30kDa domain-containing protein); CP532_2955 (UCR_hinge domain-containing protein); CP532_6206 (Uncharacterized protein); CP532_6207 (Acyl carrier protein)
Respirasome, and Chromatin DNA binding: CP532_1445 (Uncharacterized protein); CP532_7056 (NADH dehydrogenase [ubiquinone] 1 alpha subcomplex subunit); CP532_2414 (NAD(P)-bd_dom domain-containing protein); CP532_6551 (Uncharacterized protein); CP532_4758 (Uncharacterized protein); CP532_0215 (Uncharacterized protein); CP532_4559 (Uncharacterized protein); CP532_5362 (NAD(P)-bd_dom domain-containing protein); CP532_6945 (Cytochrome c oxidase subunit); CP532_6528 (Uncharacterized protein); CP532_3128 (AB hydrolase-1 domain-containing protein); CP532_2889 (NADH dehydrogenase [ubiquinone] 1 alpha subcomplex subunit); CP532_2356 (AB hydrolase-1 domain-containing protein); CP532_6506 (Uncharacterized protein); CP532_4830 (Uncharacterized protein); CP532_5731 (Complex1_49kDa domain-containing protein); CP532_1575 (Uncharacterized protein); CP532_2094 (NADH-ubiquinone oxidoreductase); CP532_2705 (Uncharacterized protein); CP532_1968 (Uncharacterized protein); CP532_2143 (Uncharacterized protein); CP532_4697 (Uncharacterized protein); CP532_3031 (Hydrolase_4 domain-containing protein); CP532_5662 (Uncharacterized protein); CP532_3624 (Cytochrome c domain-containing protein); CP532_1995 (NmrA domain-containing protein); CP532_4194 (Uncharacterized protein); CP532_2485 (Pyrid_ox_like domain-containing protein); CP532_3043 (Cytochrome b-c1 complex subunit 7); CP532_0896 (Uncharacterized protein); CP532_6817 (Uncharacterized protein); CP532_1345 (Uncharacterized protein); CP532_6848 (C2H2-type domain-containing protein); CP532_2175 (Uncharacterized protein); CP532_2996 (NADH dehydrogenase [ubiquinone] flavoprotein 1, mitochondrial); CP532_5443 (Uncharacterized protein); CP532_5590 (Uncharacterized protein); CP532_5663 (Uncharacterized protein); CP532_2451 (Uncharacterized protein); CP532_2954 (Uncharacterized protein); CP532_4257 (Oxidored_q6 domain-containing protein); CP532_4172 (zf-CHCC domain-containing protein); CP532_1430 (DAO domain-containing protein); CP532_1851 (Uncharacterized protein); CP532_0572 (Cytochrome c domain-containing protein); CP532_0655 (Cytochrome c oxidase subunit 6A, mitochondrial); CP532_3003 (Complex1_30kDa domain-containing protein); CP532_2955 (UCR_hinge domain-containing protein); CP532_6206 (Uncharacterized protein); CP532_6207 (Acyl carrier protein)
Complex I biogenesis, and Serine aminopeptidase, S33: CP532_7056 (NADH dehydrogenase [ubiquinone] 1 alpha subcomplex subunit); CP532_2414 (NAD(P)-bd_dom domain-containing protein); CP532_0215 (Uncharacterized protein); CP532_4559 (Uncharacterized protein); CP532_5362 (NAD(P)-bd_dom domain-containing protein); CP532_6528 (Uncharacterized protein); CP532_3128 (AB hydrolase-1 domain-containing protein); CP532_2889 (NADH dehydrogenase [ubiquinone] 1 alpha subcomplex subunit); CP532_2356 (AB hydrolase-1 domain-containing protein); CP532_4830 (Uncharacterized protein); CP532_5731 (Complex1_49kDa domain-containing protein); CP532_1575 (Uncharacterized protein); CP532_2094 (NADH-ubiquinone oxidoreductase); CP532_1968 (Uncharacterized protein); CP532_3031 (Hydrolase_4 domain-containing protein); CP532_5662 (Uncharacterized protein); CP532_1995 (NmrA domain-containing protein); CP532_4194 (Uncharacterized protein); CP532_2485 (Pyrid_ox_like domain-containing protein); CP532_0896 (Uncharacterized protein); CP532_2996 (NADH dehydrogenase [ubiquinone] flavoprotein 1, mitochondrial); CP532_5590 (Uncharacterized protein); CP532_5663 (Uncharacterized protein); CP532_2451 (Uncharacterized protein); CP532_4257 (Oxidored_q6 domain-containing protein); CP532_4172 (zf-CHCC domain-containing protein); CP532_1430 (DAO domain-containing protein); CP532_3003 (Complex1_30kDa domain-containing protein); CP532_6206 (Uncharacterized protein); CP532_6207 (Acyl carrier protein)
Complex I biogenesis: CP532_0215 (Uncharacterized protein); CP532_4559 (Uncharacterized protein); CP532_5362 (NAD(P)-bd_dom domain-containing protein); CP532_6528 (Uncharacterized protein); CP532_2889 (NADH dehydrogenase [ubiquinone] 1 alpha subcomplex subunit); CP532_4830 (Uncharacterized protein); CP532_5731 (Complex1_49kDa domain-containing protein); CP532_1575 (Uncharacterized protein); CP532_2094 (NADH-ubiquinone oxidoreductase); CP532_1968 (Uncharacterized protein); CP532_3031 (Hydrolase_4 domain-containing protein); CP532_5662 (Uncharacterized protein); CP532_4194 (Uncharacterized protein); CP532_2485 (Pyrid_ox_like domain-containing protein); CP532_0896 (Uncharacterized protein); CP532_2996 (NADH dehydrogenase [ubiquinone] flavoprotein 1, mitochondrial); CP532_5590 (Uncharacterized protein); CP532_5663 (Uncharacterized protein); CP532_2451 (Uncharacterized protein); CP532_4257 (Oxidored_q6 domain-containing protein); CP532_4172 (zf-CHCC domain-containing protein); CP532_1430 (DAO domain-containing protein); CP532_3003 (Complex1_30kDa domain-containing protein); CP532_6206 (Uncharacterized protein); CP532_6207 (Acyl carrier protein)
Mixed, incl. Choline catabolism, and Ankyrin repeats: CP532_3202 (ANK_REP_REGION domain-containing protein); CP532_6288 (Uncharacterized protein); CP532_6094 (GMC_OxRdtase_N domain-containing protein); CP532_3855 (Uncharacterized protein); CP532_3089 (Fungal_trans domain-containing protein); CP532_4429 (ANK_REP_REGION domain-containing protein); CP532_1092 (Uncharacterized protein); CP532_3147 (Uncharacterized protein); CP532_2884 (Uncharacterized protein); CP532_3643 (Uncharacterized protein); CP532_5925 (Putative aspartyl protease); CP532_5132 (ANK_REP_REGION domain-containing protein); CP532_0735 (GMC_OxRdtase_N domain-containing protein); CP532_3174 (Uncharacterized protein); CP532_3134 (GMC_OxRdtase_N domain-containing protein); CP532_4416 (GMC_OxRdtase_N domain-containing protein); CP532_6026 (CYCLIN domain-containing protein); CP532_2160 (Uncharacterized protein); CP532_0050 (Protein kinase domain-containing protein); CP532_2322 (Uncharacterized protein); CP532_3906 (G-patch domain-containing protein); CP532_5022 (Uncharacterized protein); CP532_2539 (Uncharacterized protein); CP532_4982 (ANK_REP_REGION domain-containing protein); CP532_2818 (Uncharacterized protein); CP532_2814 (ANK_REP_REGION domain-containing protein); CP532_1880 (Aldedh domain-containing protein); CP532_5876 (GMC_OxRdtase_N domain-containing protein); CP532_5952 (GMC_OxRdtase_N domain-containing protein); CP532_1351 (Zn(2)-C6 fungal-type domain-containing protein); CP532_0314 (ANK_REP_REGION domain-containing protein); CP532_0300 (HET domain-containing protein); CP532_4164 (Uncharacterized protein); CP532_1853 (GMC_OxRdtase_N domain-containing protein); CP532_3227 (ANK_REP_REGION domain-containing protein); CP532_5470 (Uncharacterized protein); CP532_5510 (Uncharacterized protein); CP532_1607 (Protein kinase domain-containing protein); CP532_2961 (Uncharacterized protein); CP532_4114 (FGE-sulfatase domain-containing protein); CP532_6182 (ANK_REP_REGION domain-containing protein); CP532_5466 (Uncharacterized protein); CP532_6781 (SPX domain-containing protein); CP532_1780 (GMC_OxRdtase_N domain-containing protein); CP532_5553 (GMC_OxRdtase_N domain-containing protein); CP532_0665 (Uncharacterized protein); CP532_6677 (Uncharacterized protein); CP532_0672 (Uncharacterized protein); CP532_4082 (Uncharacterized protein); CP532_0599 (GMC_OxRdtase_N domain-containing protein)
NADH dehydrogenase (quinone) activity: CP532_0215 (Uncharacterized protein); CP532_5362 (NAD(P)-bd_dom domain-containing protein); CP532_6528 (Uncharacterized protein); CP532_2889 (NADH dehydrogenase [ubiquinone] 1 alpha subcomplex subunit); CP532_4830 (Uncharacterized protein); CP532_5731 (Complex1_49kDa domain-containing protein); CP532_1575 (Uncharacterized protein); CP532_2094 (NADH-ubiquinone oxidoreductase); CP532_1968 (Uncharacterized protein); CP532_4194 (Uncharacterized protein); CP532_2485 (Pyrid_ox_like domain-containing protein); CP532_0896 (Uncharacterized protein); CP532_2996 (NADH dehydrogenase [ubiquinone] flavoprotein 1, mitochondrial); CP532_2451 (Uncharacterized protein); CP532_4257 (Oxidored_q6 domain-containing protein); CP532_4172 (zf-CHCC domain-containing protein); CP532_1430 (DAO domain-containing protein); CP532_3003 (Complex1_30kDa domain-containing protein); CP532_6206 (Uncharacterized protein); CP532_6207 (Acyl carrier protein)
NADH dehydrogenase complex, and Lipoate metabolic process: CP532_0215 (Uncharacterized protein); CP532_5362 (NAD(P)-bd_dom domain-containing protein); CP532_6528 (Uncharacterized protein); CP532_2889 (NADH dehydrogenase [ubiquinone] 1 alpha subcomplex subunit); CP532_1575 (Uncharacterized protein); CP532_2094 (NADH-ubiquinone oxidoreductase); CP532_1968 (Uncharacterized protein); CP532_4194 (Uncharacterized protein); CP532_0896 (Uncharacterized protein); CP532_2451 (Uncharacterized protein); CP532_4257 (Oxidored_q6 domain-containing protein); CP532_4172 (zf-CHCC domain-containing protein); CP532_3003 (Complex1_30kDa domain-containing protein); CP532_6207 (Acyl carrier protein)
NADH dehydrogenase complex: CP532_0215 (Uncharacterized protein); CP532_2889 (NADH dehydrogenase [ubiquinone] 1 alpha subcomplex subunit); CP532_1575 (Uncharacterized protein); CP532_2094 (NADH-ubiquinone oxidoreductase); CP532_1968 (Uncharacterized protein); CP532_0896 (Uncharacterized protein)
Choline catabolism, and Ankyrin repeats: CP532_3202 (ANK_REP_REGION domain-containing protein); CP532_6288 (Uncharacterized protein); CP532_6094 (GMC_OxRdtase_N domain-containing protein); CP532_3855 (Uncharacterized protein); CP532_3089 (Fungal_trans domain-containing protein); CP532_4429 (ANK_REP_REGION domain-containing protein); CP532_1092 (Uncharacterized protein); CP532_3147 (Uncharacterized protein); CP532_2884 (Uncharacterized protein); CP532_5925 (Putative aspartyl protease); CP532_0735 (GMC_OxRdtase_N domain-containing protein); CP532_3174 (Uncharacterized protein); CP532_3134 (GMC_OxRdtase_N domain-containing protein); CP532_4416 (GMC_OxRdtase_N domain-containing protein); CP532_2160 (Uncharacterized protein); CP532_2322 (Uncharacterized protein); CP532_5022 (Uncharacterized protein); CP532_4982 (ANK_REP_REGION domain-containing protein); CP532_2818 (Uncharacterized protein); CP532_2814 (ANK_REP_REGION domain-containing protein); CP532_1880 (Aldedh domain-containing protein); CP532_5876 (GMC_OxRdtase_N domain-containing protein); CP532_5952 (GMC_OxRdtase_N domain-containing protein); CP532_1351 (Zn(2)-C6 fungal-type domain-containing protein); CP532_4164 (Uncharacterized protein); CP532_1853 (GMC_OxRdtase_N domain-containing protein); CP532_3227 (ANK_REP_REGION domain-containing protein); CP532_5470 (Uncharacterized protein); CP532_5510 (Uncharacterized protein); CP532_2961 (Uncharacterized protein); CP532_6182 (ANK_REP_REGION domain-containing protein); CP532_5466 (Uncharacterized protein); CP532_1780 (GMC_OxRdtase_N domain-containing protein); CP532_5553 (GMC_OxRdtase_N domain-containing protein); CP532_0665 (Uncharacterized protein); CP532_0599 (GMC_OxRdtase_N domain-containing protein)
